EMBL GEMs Actinoplanes philippinensis DSM 43019: 1 2 Propanediol Catabolism
Organism: Actinoplanes philippinensis DSM 43019
3 reactions and 2 genes.
The model file names no subsystems; reactions are grouped by the subsystem or pathway that their identifiers have in BiGG, VMH, KEGG or MetaCyc, so a group may be only a fragment of its pathway.

1. R Propane 1 2 diol dehydratase
   (R)-Propane-1,2-diol => H2O + Propanal  (cytosol)

2. Alcohol dehydrogenase Propanal, EC 1.1.1.202
   H+ + Nicotinamide adenine dinucleotide - reduced + Propanal <=> Nicotinamide adenine dinucleotide + 1-Propanol  (cytosol)
   Genes: WP_093616671.1

3. Methylmalonate-semialdehyde dehydrogenase (propanol), EC 1.2.1.87
   Coenzyme A + Nicotinamide adenine dinucleotide + Propanal <=> H+ + Nicotinamide adenine dinucleotide - reduced + Propanoyl-CoA  (cytosol)
   Genes: WP_093616494.1